# Chromatin organisation > DNA methylation > RNA-independent DNA methylation > ASI1-AIPP1-EDM2 chromatin silencing regulator complex

Organism: Zea mays
Source: MapMan bin assignment (MapMan store resource 537)

Chromatin organisation > DNA methylation > RNA-independent DNA methylation > ASI1-AIPP1-EDM2 chromatin silencing regulator complex > component ASI1/IBM2 (1):
LOC100191737

Chromatin organisation > DNA methylation > RNA-independent DNA methylation > ASI1-AIPP1-EDM2 chromatin silencing regulator complex > component AIPP1/EDM3 (3):
- LOC100191231 (uncharacterized LOC100191231)
- LOC103646173 (RNA-binding region RNP-1)
- LOC100381483 (RNA-binding (RRM/RBD/RNP motifs) family protein)

Chromatin organisation > DNA methylation > RNA-independent DNA methylation > ASI1-AIPP1-EDM2 chromatin silencing regulator complex > component EDM2 (2):
LOC103647182 LOC103654479

Identifier: 12.5.2.5
Parent bin: Chromatin organisation > DNA methylation > RNA-independent DNA methylation
Child terms with annotated genes: Chromatin organisation > DNA methylation > RNA-independent DNA methylation > ASI1-AIPP1-EDM2 chromatin silencing regulator complex > component ASI1/IBM2 (1); Chromatin organisation > DNA methylation > RNA-independent DNA methylation > ASI1-AIPP1-EDM2 chromatin silencing regulator complex > component AIPP1/EDM3 (3); Chromatin organisation > DNA methylation > RNA-independent DNA methylation > ASI1-AIPP1-EDM2 chromatin silencing regulator complex > component EDM2 (2)
